TRNA-queuosine biosynthesis in Ventosimonas gracilis

Class: tRNA modification. Proteins placed by automatic annotation (unreviewed entries).

Member: tRNA-guanosine(34) preQ1 transglycosylase (EC 2.4.2.29). Genes: tgt (AXE65_01345, A0A139SUX4)
  7-aminomethyl-7-carbaguanine + guanosine(34) in tRNA = 7-aminomethyl-7-carbaguanosine(34) in tRNA + guanine [RHEA:24104]
Member: S-adenosylmethionine:tRNA ribosyltransferase-isomerase (EC 2.4.99.17). Genes: queA (AXE65_06815, A0A139SJG5)
  7-aminomethyl-7-carbaguanosine(34) in tRNA + S-adenosyl-L-methionine = epoxyqueuosine(34) in tRNA + adenine + L-methionine + 2 H(+) [RHEA:32155]
Member: epoxyqueuosine reductase (EC 1.17.99.6). Genes: queH (AXE65_00780, A0A139SWC7)
  epoxyqueuosine(34) in tRNA + AH2 = queuosine(34) in tRNA + A + H2O [RHEA:32159]
